Organism: Clostridium senegalense. Proteins placed by automatic annotation (unreviewed entries).

Member: fructose-bisphosphatase (EC 3.1.3.11). Genes: fbp (G3M99_07360, A0A6M0H1N8)
  beta-D-fructose 1,6-bisphosphate + H2O = beta-D-fructose 6-phosphate + phosphate [RHEA:11064]
Member: glucose-6-phosphate isomerase (EC 5.3.1.9). Genes: pgi (G3M99_13415, A0A6M0H5C1)
  alpha-D-glucose 6-phosphate = beta-D-fructose 6-phosphate [RHEA:11816]
Member: triose-phosphate isomerase (EC 5.3.1.1). Genes: tpiA (G3M99_02830, A0A6M0H0R9)
  D-glyceraldehyde 3-phosphate = dihydroxyacetone phosphate [RHEA:18585]
Member: phosphoenolpyruvate carboxykinase (ATP) (EC 4.1.1.49). Genes: pckA (G3M99_14265, A0A6M0H636)
  oxaloacetate + ATP = phosphoenolpyruvate + ADP + CO2 [RHEA:18617]
Member: L-serine ammonia-lyase (EC 4.3.1.17). Genes: sdaAB (G3M99_02655, A0A6M0H106)
  L-serine = pyruvate + NH4(+) [RHEA:19169]
Member: pyruvate carboxylase (EC 6.4.1.1). Genes: G3M99_09380 (A0A6M0H2Q4)
  hydrogencarbonate + pyruvate + ATP = oxaloacetate + ADP + phosphate + H(+) [RHEA:20844]

Pathway: gluconeogenesis (carbohydrate biosynthesis) in Clostridium senegalense.
